Gut microbiome atlas model msp_0915c: Histidine metabolism
Organism: unclassified Candidatus Gastranaerophilales (metagenomic species pangenome msp_0915c)
6 reactions.
The model file names no subsystems; reactions are grouped by the subsystem or pathway that their identifiers have in BiGG, VMH, KEGG or MetaCyc, so a group may be only a fragment of its pathway.

reaction | equation | compartment | EC | gene rule | PMID
L-Histidinol-phosphate phosphohydrolase | H2O + L-histidinol-phosphate -> Phosphate + H+ + L-Histidinol | cytosol | 3.1.3.15 | - | -
5-Amino-2-oxopentanoate:2-oxoglutarate aminotransferase | 2-Oxoglutarate + L-histidinol-phosphate <-> L-Glutamate + imidazole acetol-phosphate | cytosol | 2.6.1.9 | - | -
5-Formiminotetrahydrofolate:L-glutamate N-formiminotransferase | L-Glutamate + 5-Formiminotetrahydrofolate <-> Tetrahydrofolate + N-Formimino-L-glutamate | cytosol | 2.1.2.5 | - | -
Imidazole acetaldehyde:NAD+ oxidoreductase | H2O + NAD + Imidazole acetaldehyde -> NADH + 2 H+ + 4-Imidazoleacetate | cytosol | 1.2.1.3 | - | -
N-(5'-Phospho-D-ribosylformimino)-5-amino-1- | phosphoribosylformiminoaicar-phosphate <-> phosphoribulosylformimino-AICAR-phosphate | cytosol | 5.3.1.16 | - | -
Imidazole-glycerol-3-phosphate synthase | L-Glutamine + phosphoribulosylformimino-AICAR-phosphate -> L-Glutamate + H+ + D-erythro-imidazol-glycerol-phosphate + AICAR | cytosol | 2.4.2.-, 4.1.3.-, 4.3.2.10 | - | -